Glyoxylate and dicarboxylate metabolism - Planctopirus limnophila
KEGG pathway plm00630
Organism: Planctopirus limnophila (Prokaryotes > Bacteria > Planctomycetota > Planctopirus)
Derived from the reference map by orthology, which does not show that the pathway is active here.
Class: Metabolism > Carbohydrate metabolism

[Glyoxylate cycle (module M00012, partly present)]
1. Acetyl-CoA + Oxaloacetate <=> Citrate. Citrate + CoA <=> Acetyl-CoA + H2O + Oxaloacetate (R00351, EC 2.3.3.5). Catalysed by 2-methylcitrate synthase: Plim_0895, Plim_2962.
2. Citrate <=> cis-Aconitate. Citrate <=> cis-Aconitate + H2O (R01325, EC 4.2.1.3). Catalysed by aconitate hydratase A / 2-methylisocitrate dehydratase: Plim_2285.
3. cis-Aconitate <=> Isocitrate. Isocitrate <=> cis-Aconitate + H2O (R01900, EC 4.2.1.3). Catalysed by aconitate hydratase A / 2-methylisocitrate dehydratase: Plim_2285.
4. Isocitrate => Glyoxylate. Reaction R00479. No gene is listed for this step.
5. Acetyl-CoA + Glyoxylate => (S)-Malate. Reaction R00472 or R00473 then R10612. No gene is listed for this step.
6. (S)-Malate <=> Oxaloacetate. (S)-Malate + NAD+ <=> Oxaloacetate + NADH + H+ (R00342, EC 1.1.1.37). Catalysed by malate dehydrogenase: Plim_1133.

[Further reactions]
2-Phosphoglycolate => Glycolate. 2-Phosphoglycolate + H2O <=> Glycolate + Orthophosphate (R01334, EC 3.1.3.18). Catalysed by phosphoglycolate phosphatase: Plim_1720.
Glycolate + Oxygen <=> Glyoxylate + Hydrogen peroxide (R00475, EC 1.1.3.15). Catalysed by glycolate dehydrogenase FAD-linked subunit: Plim_2684; glycolate dehydrogenase FAD-binding subunit: Plim_4100; glycolate dehydrogenase iron-sulfur subunit: Plim_3498.
Glycine => L-Serine. 5,10-Methylenetetrahydrofolate + Glycine + H2O <=> Tetrahydrofolate + L-Serine (R00945, EC 2.1.2.1). Catalysed by glycine hydroxymethyltransferase: Plim_2187.
Glycine => Ammonia. Glycine + Tetrahydrofolate + NAD+ <=> 5,10-Methylenetetrahydrofolate + Ammonia + CO2 + NADH + H+ (R01221, EC 1.4.1.27). Catalysed by glycine cleavage system P protein (glycine dehydrogenase) subunit 1: Plim_2595; glycine cleavage system P protein (glycine dehydrogenase) subunit 2: Plim_2596; dihydrolipoyl dehydrogenase: Plim_3309; glycine cleavage system T protein (aminomethyltransferase): Plim_2455; glycine cleavage system H protein: Plim_2594, Plim_3311.
Glycolate => Glyoxylate. Glycolate + Acceptor <=> Glyoxylate + Reduced acceptor (R00476, EC 1.1.99.14). Catalysed by glycolate dehydrogenase FAD-linked subunit: Plim_2684; glycolate dehydrogenase FAD-binding subunit: Plim_4100; glycolate dehydrogenase iron-sulfur subunit: Plim_3498.
L-Glutamate => L-Glutamine. ATP + L-Glutamate + Ammonia <=> ADP + Orthophosphate + L-Glutamine (R00253, EC 6.3.1.2). Catalysed by glutamine synthetase: Plim_0683, Plim_1921.
D-Glycerate => 2-Phospho-D-glycerate. D-Glycerate + ATP <=> 2-Phospho-D-glycerate + ADP (R08572, EC 2.7.1.165). Catalysed by glycerate 2-kinase: Plim_1831.
Acetate => Acetyl-CoA. ATP + Acetate + CoA <=> AMP + Diphosphate + Acetyl-CoA (R00235, EC 6.2.1.1). Catalysed by acetyl-CoA synthetase: Plim_4118.
4-Hydroxy-2-oxoglutarate <=> Pyruvate + Glyoxylate (R00470, EC 4.1.3.42). Catalysed by 2-dehydro-3-deoxyphosphogluconate aldolase / (4S)-4-hydroxy-2-oxoglutarate aldolase: Plim_2059.
N-Formylderivatives => Formate. 10-Formyltetrahydrofolate + H2O <=> Formate + Tetrahydrofolate (R00944, EC 3.5.1.10). Catalysed by formyltetrahydrofolate deformylase: Plim_0191.

[Modules complete in this genome]
Glycine cleavage system (M00621)
